AGORA2 Enterococcus faecalis ERR2221228: genome-scale metabolic model of Enterococcus faecalis ERR2221228 (version 2.01)
AGORA2 reconstructs the metabolism of human-associated microbes: drafts from KBase/ModelSEED refined with the DEMETER pipeline (Heinken et al. 2023, PMID 36658342).

The model has 1178 reactions, 1020 metabolites and 704 genes. Metabolites by compartment: cytosol 870, extracellular space 150.

Subsystems (reactions, genes):
- Exchange/demand reaction: 165, 122
- Transport, extracellular: 158, 161
- Glycerophospholipid metabolism: 151, 23
- Fatty acid synthesis: 109, 6
- Nucleotide interconversion: 62, 30
- Cell wall biosynthesis: 57, 28
- Glycolysis/gluconeogenesis: 30, 35
- Ubiquinone and other terpenoid-quinone biosynthesis: 24, 6
- Pentose phosphate pathway: 24, 18
- Pyrimidine synthesis: 23, 17
- Folate metabolism: 21, 10
- Peptide metabolism: 18, 2
- Valine, leucine, and isoleucine metabolism: 17, 8
- Pyruvate metabolism: 17, 22
- Pyrimidine catabolism: 15, 10
- Arginine and proline metabolism: 14, 19
- Purine catabolism: 12, 12
- Methionine and cysteine metabolism: 12, 14
- Terpenoid backbone biosynthesis: 12, 5
- Aminosugar metabolism: 11, 16
- Purine synthesis: 11, 13
- Reactions with no subsystem: 11, 11
- Fructose and mannose metabolism: 11, 10
- NAD metabolism: 11, 9
- Vitamin B12 metabolism: 10, 0
- CoA synthesis: 10, 11
- Glycine, serine, alanine, and threonine metabolism: 10, 8
- Starch and sucrose metabolism: 10, 10
- Inositol phosphate metabolism: 9, 6
- Lysine metabolism: 8, 4
- Phenylalanine metabolism: 8, 8
- Citric acid cycle: 7, 5
- Heme synthesis: 7, 2
- Galactose metabolism: 7, 13
- Thiamine metabolism: 7, 7
- Pentose and glucuronate interconversions: 6, 7
- Urea cycle: 5, 4
- Alanine and aspartate metabolism: 5, 6
- Squalene and cholesterol synthesis: 5, 5
- Vitamin B2 metabolism: 5, 5
- Glutamate metabolism: 5, 5
- Propanoate metabolism: 4, 4
- Nucleotide salvage pathway: 4, 4
- Glutathione metabolism: 4, 4
- Cholesterol metabolism: 4, 5
- Tyrosine metabolism: 4, 4
- Vitamin B6 metabolism: 3, 3
- Fatty acid oxidation: 3, 5
- Butanoate metabolism: 3, 2
- Plant polysaccharide degradation: 3, 0
- Glyoxylate and dicarboxylate metabolism: 3, 2
- ROS detoxification: 3, 3
- Nucleotide sugar metabolism: 2, 2
- tRNA Charging: 2, 1
- Unassigned: 2, 5
- Benzoate degradation: 1, 1
- Aminobenzoate degradation: 1, 1
- Ascorbate and aldarate metabolism: 1, 1
- Beta-alanine metabolism: 1, 1
- Biotin metabolism: 1, 3
- Tetrahydrobiopterin metabolism: 1, 1
- Miscellaneous: 1, 0
- Biosynthesis of siderophore group nonribosomal peptides: 1, 1
- Oxidative phosphorylation: 1, 1
- Lipoate metabolism: 1, 2
- Selenoamino acid metabolism: 1, 1
- Lipopolysaccharide biosynthesis: 1, 1
- Others: 1, 1
- Sulfur metabolism: 1, 2